Glycine, serine and threonine metabolism in Halogeometricum borinquense DSM 11551
Subsystem of KBase model GCF_000172995.2, a genome-scale metabolic model of Halogeometricum borinquense DSM 11551. It holds 18 reactions and 28 genes.
The model file names no subsystems; reactions are grouped by the subsystem or pathway that their identifiers have in BiGG, VMH, KEGG or MetaCyc, so a group may be only a fragment of its pathway.

- ATP + L-Aspartate <-> ADP + 4-Phospho-L-aspartate in the cytosol. ATP:L-aspartate 4-phosphotransferase (EC 2.7.2.4), encoded by HBOR_RS01025.
- NADPH + H+ + 4-Phospho-L-aspartate -> NADP + Phosphate + L-Aspartate4-semialdehyde in the cytosol. L-Aspartate-4-semialdehyde:NADP+ oxidoreductase (phosphorylating) (EC 1.2.1.11), encoded by asd [HBOR_RS05410].
- NAD + L-Homoserine <-> NADH + H+ + L-Aspartate4-semialdehyde in the cytosol. L-Homoserine:NAD+ oxidoreductase (EC 1.1.1.3), encoded by HBOR_RS13585.
- NADP + L-Homoserine <-> NADPH + H+ + L-Aspartate4-semialdehyde in the cytosol. L-Homoserine:NADP+ oxidoreductase (EC 1.1.1.3), encoded by HBOR_RS13585.
- ATP + Glycerate <-> ADP + H+ + 3-Phosphoglycerate in the cytosol. ATP:(R)-glycerate 3-phosphotransferase (EC 2.7.1.31), encoded by HBOR_RS08095.
- NAD + 3-Phosphoglycerate <-> NADH + H+ + 3-Phosphonooxypyruvate in the cytosol. 3-Phospho-D-glycerate:NAD+ 2-oxidoreductase (EC 1.1.1.95), encoded by ddh [HBOR_RS04015] and serA [HBOR_RS01405] and HBOR_RS00480 and HBOR_RS05415.
- H2O + O2 + Sarcosine -> H2O2 + Glycine + Formaldehyde in the cytosol. Sarcosine:oxygen oxidoreductase (demethylating) (EC 1.5.3.1), encoded by HBOR_RS01490.
- H2O + Glycine + 5-10-Methylenetetrahydrofolate <-> L-Serine + Tetrahydrofolate in the cytosol. 5,10-Methylenetetrahydrofolate:glycine hydroxymethyltransferase (EC 2.1.2.1), encoded by glyA [HBOR_RS06640] and HBOR_RS18190.
- L-Serine + Indoleglycerol phosphate -> H2O + L-Tryptophan + Glyceraldehyde3-phosphate in the cytosol. L-serine hydro-lyase [adding 1-C-(indol-3-yl)glycerol 3-phosphate; L-tryptophan and glyceraldehyde-3-phosphate-forming] (EC 4.2.1.20), encoded by trpB [HBOR_RS11735] and trpA [HBOR_RS11730].
- Tetrahydrofolate + S-Aminomethyldihydrolipoylprotein -> NH3 + 5-10-Methylenetetrahydrofolate + Dihydrolipolprotein in the cytosol. S-aminomethyldihydrolipoylprotein:(6S)-tetrahydrofolate aminomethyltransferase (ammonia-forming) (EC 2.1.2.10), encoded by gcvT [HBOR_RS04040] and gcvT [HBOR_RS18170] and gcvH [HBOR_RS04035] and gcvH [HBOR_RS18175].
- NAD + Dihydrolipolprotein <-> NADH + H+ + Lipoylprotein in the cytosol. dihydrolipoylprotein:NAD+ oxidoreductase (EC 1.8.1.4), encoded by HBOR_RS15530 or (gcvH [HBOR_RS04035] and gcvH [HBOR_RS18175]) or (gcvPA [HBOR_RS04030] and gcvPB [HBOR_RS04025] and gcvPA [HBOR_RS18180] and gcvH [HBOR_RS18175] and gcvPB [HBOR_RS18185] and gcvH [HBOR_RS04035]).
- Glycine + H+ + Lipoylprotein -> CO2 + S-Aminomethyldihydrolipoylprotein in the cytosol. glycine:lipoylprotein oxidoreductase (decarboxylating and acceptor-aminomethylating) (EC 1.4.4.2), encoded by (gcvPB [HBOR_RS04025] and gcvPB [HBOR_RS18185]) or (gcvPA [HBOR_RS18180] and gcvPA [HBOR_RS04030]).
- L-Threonine <-> Glycine + Acetaldehyde in the cytosol. L-threonine acetaldehyde-lyase (glycine-forming) (EC 4.1.2.5), encoded by HBOR_RS14235.
- ATP + L-Homoserine <-> ADP + H+ + O-Phospho-L-homoserine in the cytosol. ATP:L-homoserine O-phosphotransferase (EC 2.7.1.39), encoded by HBOR_RS03610.
- H2O + O-Phospho-L-homoserine -> Phosphate + L-Threonine in the cytosol. O-phospho-L-homoserine phosphate-lyase (adding water;L-threonine-forming) (EC 4.2.3.1, 4.2.99.2), encoded by HBOR_RS11590 and HBOR_RS13005 and thrC [HBOR_RS01395].
- L-Threonine -> NH3 + 2-Oxobutyrate in the cytosol. L-threonine ammonia-lyase (2-oxobutanoate-forming) (EC 4.3.1.19), encoded by ilvA [HBOR_RS13200] and ilvA [HBOR_RS18195].
- H2O + phosphoserine -> Phosphate + L-Serine in the cytosol. O-phospho-L-serine phosphohydrolase (EC 3.1.3.3), encoded by serB [HBOR_RS01410] and HBOR_RS11305.
- H2O + Cystathionine -> NH3 + L-Cysteine + 2-Oxobutyrate in the cytosol. L-cystathionine cysteine-lyase (deaminating; 2-oxobutanoate-forming) (EC 4.4.1.1), encoded by HBOR_RS01505 and HBOR_RS05875.